Folate biosynthesis in Nodosilinea sp. E11

Genome GCF_032813545.1 (Cyanobacteriota); 7 of 9 orthologous groups present.

- FolE, GTP cyclohydrolase I (COG0302; EC 3.5.4.16): RRF56_RS02875 (WP_317038380.1, 185 aa), RRF56_RS19535 (WP_228040712.1, 185 aa)
  GTP + H2O = 7,8-dihydroneopterin 3'-triphosphate + formate + H(+)
- NIF3, GTP cyclohydrolase II (COG0327; EC 3.5.4.16): RRF56_RS24590 (WP_317035787.1, 270 aa)
  GTP + H2O = 7,8-dihydroneopterin 3'-triphosphate + formate + H(+)
- FolB, Dihydroneopterin aldolase (COG1539; EC 4.1.2.25): RRF56_RS15455 (WP_317034064.1, 121 aa)
  7,8-dihydroneopterin = 6-hydroxymethyl-7,8-dihydropterin + glycolaldehyde
- FolK, 7,8-dihydro-6-hydroxymethylpterin-pyrophosphokinase (COG0801; EC 2.7.6.3): RRF56_RS21350 (WP_317035173.1, 165 aa)
  6-hydroxymethyl-7,8-dihydropterin + ATP = (7,8-dihydropterin-6-yl)methyl diphosphate + AMP + H(+)
- FolP, Dihydropteroate synthase (COG0294; EC 2.5.1.15): RRF56_RS08800 (WP_317037263.1, 292 aa), RRF56_RS20850 (WP_317035081.1, 135 aa)
  (7,8-dihydropterin-6-yl)methyl diphosphate + 4-aminobenzoate = 7,8-dihydropteroate + diphosphate
- FolC, Folylpolyglutamate synthase/Dihydrofolate synthase (COG0285; EC 6.3.2.12;EC 6.3.2.17): RRF56_RS25000 (WP_317035866.1, 445 aa)
  7,8-dihydropteroate + L-glutamate + ATP = 7,8-dihydrofolate + ADP + phosphate + H(+); (6S)-5,6,7,8-tetrahydrofolyl-(gamma-L-Glu)(n) + L-glutamate + ATP = (6S)-5,6,7,8-tetrahydrofolyl-(gamma-L-Glu)(n+1) + ADP + phosphate + H(+)
- FolA, Dihydrofolate reductase (COG0262; EC 1.5.1.3): RRF56_RS03850 (WP_317036307.1, 230 aa), RRF56_RS03950 (WP_317036326.1, 191 aa), RRF56_RS11755 (WP_317037830.1, 187 aa)
  (6S)-5,6,7,8-tetrahydrofolate + NADP(+) = 7,8-dihydrofolate + NADPH + H(+)
Not found in this genome: FolE2 (COG1469), PhoA (COG1785)
